13q12.12 copy number variation
Organism: Bos taurus. WikiPathways WP5406.
This pathway was inferred from Homo sapiens pathway WP5406.gpml (WP5406_r140821) with a 89.0% conversion rate.
Classified as: chromosomal deletion syndrome; chromosomal duplication syndrome; disease pathway

Copy number variations in the region 13q12.12 (exact position: chr13:23555358-24884622 (GRCh37), numbers from Kirov et al. 2014 10.1016/j.biopsych.2013.07.022  and literature cited there) are rare, pathological mutations in the human genome. It is a risk variation for neuropsychiatric diseases like schizophrenia (Kirov et al. 2014, 10.1016/j.biopsych.2013.07.022) and with the presence of SACS it harbors a gene known for causing Spastic ataxia (MIM # 270550).

Interactions:
- SGCG binds FLNC (PMID 10629222)
- SGCG binds SGCA:SSPN:DAG1:SGCD:Dystrophin glycoprotein complex:DMD:SNTB1:SGCB:DTNA:SNTA1:SGCG complex (PMID 10714584, 8968750)
- SACS inhibits ATXN1 (PMID 19208651)
- SACS stimulates Hsp70 chaperone machinery (PMID 19208651)
- MIPEP leads to Mitochondrial peptidase cleaves proteins to mature size
- C1QTNF9 binds C1QTNF9 (PMID 19666007)
- C1QTNF9 binds ADIPOQ (PMID 19666007)
- TNFRSF19 stimulates (TRAF3, TRAF2, TRAF1, TRAF5) (PMID 10809768)
- TNFRSF19 stimulates (RTN4R, LINGO1) (PMID 15694321)
- (TRAF3, TRAF2, TRAF1, TRAF5) stimulates JNK pathway (MAPK8, MAPK9) (PMID 10809768)
- JNK pathway (MAPK8, MAPK9) stimulates [Apoptosis]
- (RTN4R, LINGO1) inhibits Neurite outgrowth (PMID 15694321)
- SPATA13 stimulates GDP (PMID 17145773)
- GDP stimulates RHOA (PMID 17145773)
- GDP stimulates RAC1 (PMID 17145773, 17599059)
- GDP stimulates CDC42 (PMID 17145773, 17599059)
- MAG binds RTN4R
- RTN4 stimulates RTN4R

Also drawn, without a connecting line: LINC00362; LINC00327; LINC00352; MIR2276

Genes and proteins (31): SACS, RTN4R, MIPEP, ATXN1, MAPK8, TRAF3, RAC1, SPATA13, CDC42, SGCA, C1QTNF9, TNFRSF19, SSPN, DAG1, RTN4, SGCD, TRAF2, DMD, RHOA, MAG, TRAF1, ADIPOQ, SNTB1, LINGO1, MAPK9, SGCB, FLNC, TRAF5, SGCG, DTNA, SNTA1

Metabolites: GDP (CHEBI:17552)

Linked pathways: Apoptosis
Diagram labels: chr13:23555358
Notes on components:
- Dystrophin glycoprotein complex: Complex portal
References:
- Eby MT et al. (2000) TAJ, a novel member of the tumor necrosis factor receptor family, activates the c-Jun N-terminal kinase pathway and mediates caspase-independent cell death. J Biol Chem. PMID 10809768
- Peterson JM et al. (2009) CTRP8 and CTRP9B are novel proteins that hetero-oligomerize with C1q/TNF family members. Biochem Biophys Res Commun. PMID 19666007
- Park JB et al. (2005) A TNF receptor family member, TROY, is a coreceptor with Nogo receptor in mediating the inhibitory activity of myelin inhibitors. Neuron. PMID 15694321
- Thompson TG et al. (2000) Filamin 2 (FLN2): A muscle-specific sarcoglycan interacting protein. J Cell Biol. PMID 10629222
- Parfitt DA et al. (2009) The ataxia protein sacsin is a functional co-chaperone that protects against polyglutamine-expanded ataxin-1. Hum Mol Genet. PMID 19208651
- Nowak KJ et al. (2000) Severe gamma-sarcoglycanopathy caused by a novel missense mutation and a large deletion. Neuromuscul Disord. PMID 10714584
- Vainzof M et al. (1996) The sarcoglycan complex in the six autosomal recessive limb-girdle muscular dystrophies. Hum Mol Genet. PMID 8968750
- Kawasaki Y et al. (2007) Identification and characterization of Asef2, a guanine-nucleotide exchange factor specific for Rac1 and Cdc42. Oncogene. PMID 17599059
- Hamann MJ et al. (2007) Asef2 functions as a Cdc42 exchange factor and is stimulated by the release of an autoinhibitory module from a concealed C-terminal activation element. Mol Cell Biol. PMID 17145773
- Chew A et al. (1997) Cloning, expression, and chromosomal assignment of the human mitochondrial intermediate peptidase gene (MIPEP). Genomics. PMID 9073519